Malonyl-CoA biosynthesis in Pseudomonas oryzae

Class: Lipid metabolism. Proteins placed by automatic annotation (unreviewed entries).

Sub-pathway: malonyl-CoA from acetyl-CoA
Step 1 of 1: biotin carboxylase (EC 6.3.4.14). Genes: SAMN05216221_3132 (A0A1H1WLQ5), SAMN05216221_3576 (A0A1H1XWT8)
  N(6)-biotinyl-L-lysyl-[protein] + hydrogencarbonate + ATP = N(6)-carboxybiotinyl-L-lysyl-[protein] + ADP + phosphate + H(+) [RHEA:13501]
Step 1 of 1: acetyl-CoA carboxytransferase (EC 2.1.3.15). Genes: accD (SAMN05216221_0323, A0A1H1LWM0), accA (SAMN05216221_2066, A0A1H1T4U7)
  N(6)-carboxybiotinyl-L-lysyl-[protein] + acetyl-CoA = N(6)-biotinyl-L-lysyl-[protein] + malonyl-CoA [RHEA:54728]
